Organism: Rubellimicrobium roseum. Proteins placed by automatic annotation (unreviewed entries).

Sub-pathway: 5-phospho-alpha-D-ribose 1-diphosphate from D-ribose 5-phosphate (route I)
Step 1 of 1: ribose-phosphate diphosphokinase (EC 2.7.6.1). Genes: prs (FHG71_00675, A0A5C4NNP1)
  D-ribose 5-phosphate + ATP = 5-phospho-alpha-D-ribose 1-diphosphate + AMP + H(+) [RHEA:15609]

Sub-pathway: 5-phospho-alpha-D-ribose 1-diphosphate from D-ribose 5-phosphate (route II)
Step 3 of 3: ribose 1,5-bisphosphate phosphokinase (EC 2.7.4.23). Genes: phnN (FHG71_12115, A0A5C4NBC9)
  alpha-D-ribose 1,5-bisphosphate + ATP = 5-phospho-alpha-D-ribose 1-diphosphate + ADP [RHEA:20109]

Not placed at a step:
Member: phosphopentomutase (EC 5.4.2.7). Genes: deoB (FHG71_11160, A0A5C4NC80)
  alpha-D-ribose 1-phosphate = D-ribose 5-phosphate [RHEA:18793]
  2-deoxy-alpha-D-ribose 1-phosphate = 2-deoxy-D-ribose 5-phosphate [RHEA:27658]

Pathway: 5-phospho-alpha-D-ribose 1-diphosphate biosynthesis (metabolic intermediate biosynthesis) in Rubellimicrobium roseum.
